A KEGG organism pathway
Organism: Rodentibacter haemolyticus (Prokaryotes > Bacteria > other Gammaproteobacteria > Rodentibacter)
Derived from the reference map by orthology, which does not show that the pathway is active here.

[Reaction sequence 1]
1) Oxaloacetate => Phosphoenolpyruvate. ATP + Oxaloacetate <=> ADP + Phosphoenolpyruvate + CO2 (R00341, EC 4.1.1.49). Catalysed by phosphoenolpyruvate carboxykinase (ATP): pckA (IHV77_04430).
2) Phosphoenolpyruvate <=> 2-Phospho-D-glycerate. 2-Phospho-D-glycerate <=> Phosphoenolpyruvate + H2O (R00658, EC 4.2.1.11). Catalysed by enolase 1/2/3: eno (IHV77_08555).
3) 2-Phospho-D-glycerate <=> 3-Phospho-D-glycerate (R01518, EC 5.4.2.11). Catalysed by 2,3-bisphosphoglycerate-dependent phosphoglycerate mutase: IHV77_04390.
4) 3-Phospho-D-glycerate <=> 3-Phospho-D-glyceroyl phosphate. ATP + 3-Phospho-D-glycerate <=> ADP + 3-Phospho-D-glyceroyl phosphate (R01512, EC 2.7.2.3). Catalysed by phosphoglycerate kinase: pgk (IHV77_08595).
5) 3-Phospho-D-glyceroyl phosphate <=> D-Glyceraldehyde 3-phosphate. D-Glyceraldehyde 3-phosphate + Orthophosphate + NAD+ <=> 3-Phospho-D-glyceroyl phosphate + NADH + H+ (R01061, EC 1.2.1.12). Catalysed by glyceraldehyde 3-phosphate dehydrogenase (phosphorylating): gap (IHV77_03890).
6) D-Glyceraldehyde 3-phosphate <=> Glycerone phosphate (R01015, EC 5.3.1.1). Catalysed by triosephosphate isomerase (TIM): tpiA (IHV77_07555).
7) Glycerone phosphate + D-Glyceraldehyde 3-phosphate <=> D-Fructose 1,6-bisphosphate. D-Fructose 1,6-bisphosphate <=> Glycerone phosphate + D-Glyceraldehyde 3-phosphate (R01068, EC 4.1.2.13). Catalysed by fructose-bisphosphate aldolase, class II: fbaA (IHV77_08600).
8) D-Fructose 1,6-bisphosphate => D-Fructose 6-phosphate. D-Fructose 1,6-bisphosphate + H2O <=> D-Fructose 6-phosphate + Orthophosphate (R00762, EC 3.1.3.11). Catalysed by fructose-1,6-bisphosphatase II: glpX (IHV77_06270); fructose-1,6-bisphosphatase I: fbp (IHV77_10825).

[Reaction sequence 2]
1) Pyruvate + Thiamin diphosphate => 2-(alpha-Hydroxyethyl)thiamine diphosphate. Pyruvate + Thiamin diphosphate <=> 2-(alpha-Hydroxyethyl)thiamine diphosphate + CO2 (R00014, EC 1.2.4.1). Catalysed by pyruvate dehydrogenase E1 component: aceE (IHV77_03235).
2) 2-(alpha-Hydroxyethyl)thiamine diphosphate + Enzyme N6-(lipoyl)lysine <=> [Dihydrolipoyllysine-residue acetyltransferase] S-acetyldihydrolipoyllysine + Thiamin diphosphate (R03270, EC 1.2.4.1). Catalysed by pyruvate dehydrogenase E1 component: aceE.
3) [Dihydrolipoyllysine-residue acetyltransferase] S-acetyldihydrolipoyllysine <=> Acetyl-CoA + Enzyme N6-(dihydrolipoyl)lysine. Acetyl-CoA + Enzyme N6-(dihydrolipoyl)lysine <=> CoA + [Dihydrolipoyllysine-residue acetyltransferase] S-acetyldihydrolipoyllysine (R02569, EC 2.3.1.12). Catalysed by pyruvate dehydrogenase E2 component (dihydrolipoyllysine-residue acetyltransferase): aceF (IHV77_03230).
Alternative to steps 1-3: Pyruvate => Acetyl-CoA. Pyruvate + CoA + NAD+ <=> Acetyl-CoA + CO2 + NADH + H+ (R00209, EC 1.2.1.104). Catalysed by pyruvate dehydrogenase E1 component: aceE; dihydrolipoyl dehydrogenase: lpdA (IHV77_03225); pyruvate dehydrogenase E2 component (dihydrolipoyllysine-residue acetyltransferase): aceF.
4) Enzyme N6-(dihydrolipoyl)lysine <=> Enzyme N6-(lipoyl)lysine. Enzyme N6-(dihydrolipoyl)lysine + NAD+ <=> Enzyme N6-(lipoyl)lysine + NADH + H+ (R07618, EC 1.8.1.4). Catalysed by dihydrolipoyl dehydrogenase: lpdA.

[Reaction sequence 3 (genes listed for only part of it)]
1) alpha-D-Glucose => alpha-D-Glucose 6-phosphate. Reaction R01786 or R02189 or R09085. No gene is listed for this step.
2) alpha-D-Glucose 6-phosphate <=> D-Fructose 6-phosphate (R13199, EC 5.3.1.9). Catalysed by glucose-6-phosphate isomerase: pgi (IHV77_00960).
3) D-Fructose 6-phosphate => D-Fructose 1,6-bisphosphate. ATP + D-Fructose 6-phosphate <=> ADP + D-Fructose 1,6-bisphosphate (R00756, EC 2.7.1.11). Catalysed by 6-phosphofructokinase 1: pfkA (IHV77_07750).
4) D-Fructose 1,6-bisphosphate <=> Glycerone phosphate + D-Glyceraldehyde 3-phosphate. Reaction R01068 (fbaA), as in step 7 of reaction sequence 1.
5) Glycerone phosphate <=> D-Glyceraldehyde 3-phosphate. Reaction R01015 (tpiA), as in step 6 of reaction sequence 1.
6) D-Glyceraldehyde 3-phosphate <=> 3-Phospho-D-glyceroyl phosphate. Reaction R01061 (gap), as in step 5 of reaction sequence 1.
7) 3-Phospho-D-glyceroyl phosphate <=> 3-Phospho-D-glycerate. Reaction R01512 (pgk), as in step 4 of reaction sequence 1.
8) 3-Phospho-D-glycerate <=> 2-Phospho-D-glycerate. Reaction R01518 (IHV77_04390), as in step 3 of reaction sequence 1.
9) 2-Phospho-D-glycerate <=> Phosphoenolpyruvate. Reaction R00658 (eno), as in step 2 of reaction sequence 1.
10) Phosphoenolpyruvate => Pyruvate. ATP + Pyruvate <=> ADP + Phosphoenolpyruvate (R00200, EC 2.7.1.40). Catalysed by pyruvate kinase: pyk (IHV77_10765).

[Further reactions]
alpha-D-Glucose <=> beta-D-Glucose (R01602, EC 5.1.3.3). Catalysed by aldose 1-epimerase: galM (IHV77_02310).
alpha-D-Glucose 6-phosphate <=> beta-D-Glucose 6-phosphate (R02739, EC 5.1.3.15, 5.3.1.9). Catalysed by glucose-6-phosphate 1-epimerase: IHV77_11030; glucose-6-phosphate isomerase: pgi.
alpha-D-Glucose 6-phosphate <=> beta-D-Fructose 6-phosphate (R02740, EC 5.3.1.9). Catalysed by glucose-6-phosphate isomerase: pgi.
Acetaldehyde <=> Acetate. Acetaldehyde + NAD+ + H2O <=> Acetate + NADH + H+ (R00710, EC 1.2.1.3). Catalysed by aldehyde dehydrogenase (NAD+): IHV77_05130.
Ethanol <=> Acetaldehyde. Ethanol + NAD+ <=> Acetaldehyde + NADH + H+ (R00754, EC 1.1.1.1). Catalysed by alcohol dehydrogenase: IHV77_08280; acetaldehyde dehydrogenase / alcohol dehydrogenase: adhE (IHV77_05840).
D-Glucose => alpha-D-Glucose 6-phosphate. Protein N(pi)-phospho-L-histidine + D-Glucose <=> Protein histidine + alpha-D-Glucose 6-phosphate (R02738, EC 2.7.1.199). Catalysed by sugar PTS system EIIA component: crr (IHV77_03035); glucose PTS system EIICB or EIICBA component: IHV77_05830.
Salicin => Salicin 6-phosphate. Protein N(pi)-phospho-L-histidine + Salicin <=> Protein histidine + Salicin 6-phosphate (R04394, EC 2.7.1.-). Catalysed by sugar PTS system EIIA component: crr.
Arbutin => Arbutin 6-phosphate. Protein N(pi)-phospho-L-histidine + Arbutin <=> Protein histidine + Arbutin 6-phosphate (R05132, EC 2.7.1.-). Catalysed by sugar PTS system EIIA component: crr.

[Compounds on the reference map, across all species]
Pyruvate; Acetyl-CoA; D-Glucose; Acetate; Oxaloacetate; Thiamin diphosphate; Phosphoenolpyruvate; Acetaldehyde; D-Fructose 6-phosphate; D-Glucose 1-phosphate; Glycerone phosphate; D-Glyceraldehyde 3-phosphate; (S)-Lactate; 3-Phospho-D-glycerate; beta-D-Glucose; 3-Phospho-D-glyceroyl phosphate; alpha-D-Glucose; D-Fructose 1,6-bisphosphate; Ethanol; 2-Phospho-D-glycerate; alpha-D-Glucose 6-phosphate; 2,3-Bisphospho-D-glycerate; beta-D-Glucose 6-phosphate; Salicin; 2-(alpha-Hydroxyethyl)thiamine diphosphate; Arbutin; Arbutin 6-phosphate; Salicin 6-phosphate; Enzyme N6-(lipoyl)lysine; Enzyme N6-(dihydrolipoyl)lysine; [Dihydrolipoyllysine-residue acetyltransferase] S-acetyldihydrolipoyllysine

This pathway is Glycolysis / Gluconeogenesis - Rodentibacter haemolyticus.
KEGG pathway rhae00010
Class: Metabolism > Carbohydrate metabolism

Glycolysis is the process of converting glucose into pyruvate and generating small amounts of ATP (energy) and NADH (reducing power). It is a central pathway that produces important precursor metabolites: six-carbon compounds of glucose-6P and fructose-6P and three-carbon compounds of glycerone-P, glyceraldehyde-3P, glycerate-3P, phosphoenolpyruvate, and pyruvate. Acetyl-CoA, another important precursor metabolite, is produced by oxidative decarboxylation of pyruvate. When the enzyme genes of this pathway are examined in completely sequenced genomes, the reaction steps of three-carbon compounds from glycerone-P to pyruvate form a conserved core module, which is found in almost all organisms and which sometimes contains operon structures in bacterial genomes. Gluconeogenesis is a synthesis pathway of glucose from noncarbohydrate precursors. It is essentially a reversal of glycolysis with minor variations of alternative paths.

[Modules complete in this genome]
Glycolysis, core module involving three-carbon compounds (M00002)
Gluconeogenesis, oxaloacetate => fructose-6P (M00003)
Pyruvate oxidation, pyruvate => acetyl-CoA (M00307)

[Related pathways]
Citrate cycle (TCA cycle); Pentose phosphate pathway; Starch and sucrose metabolism; Pyruvate metabolism; Propanoate metabolism; Carbon fixation by Calvin cycle
